Chromatin organisation > post-translational histone modification > histone methylation > lysine methylation > class-I histone methyltransferase activities > PRC2 histone methylation complex > VRN/FIS/EMF core subcomplexes
Solanum lycopersicum, MapMan bin assignment (MapMan store resource 539)

Identifier: 12.3.1.1.2.1.1
Parent bin: Chromatin organisation > post-translational histone modification > histone methylation > lysine methylation > class-I histone methyltransferase activities > PRC2 histone methylation complex
Child terms with annotated genes: Chromatin organisation > post-translational histone modification > histone methylation > lysine methylation > class-I histone methyltransferase activities > PRC2 histone methylation complex > VRN/FIS/EMF core subcomplexes > component MSI1 (1); Chromatin organisation > post-translational histone modification > histone methylation > lysine methylation > class-I histone methyltransferase activities > PRC2 histone methylation complex > VRN/FIS/EMF core subcomplexes > component FIE (1); Chromatin organisation > post-translational histone modification > histone methylation > lysine methylation > class-I histone methyltransferase activities > PRC2 histone methylation complex > VRN/FIS/EMF core subcomplexes > component EMF2/VRN2/FIS2 (1); Chromatin organisation > post-translational histone modification > histone methylation > lysine methylation > class-I histone methyltransferase activities > PRC2 histone methylation complex > VRN/FIS/EMF core subcomplexes > catalytic component CLF/SWN/MEA (2)

Chromatin organisation > post-translational histone modification > histone methylation > lysine methylation > class-I histone methyltransferase activities > PRC2 histone methylation complex > VRN/FIS/EMF core subcomplexes > component MSI1 (1):
- MSI1 (WD-40 repeat-containing protein MSI1)

Chromatin organisation > post-translational histone modification > histone methylation > lysine methylation > class-I histone methyltransferase activities > PRC2 histone methylation complex > VRN/FIS/EMF core subcomplexes > component FIE (1):
FIE

Chromatin organisation > post-translational histone modification > histone methylation > lysine methylation > class-I histone methyltransferase activities > PRC2 histone methylation complex > VRN/FIS/EMF core subcomplexes > component EMF2/VRN2/FIS2 (1):
EMF2

Chromatin organisation > post-translational histone modification > histone methylation > lysine methylation > class-I histone methyltransferase activities > PRC2 histone methylation complex > VRN/FIS/EMF core subcomplexes > catalytic component CLF/SWN/MEA (2):
- EZ1 (histone-lysine N-methyltransferase EZ1)
- EZ2 (histone-lysine N-methyltransferase EZ2)
